Organism: Glycine max
Source: MapMan bin assignment (MapMan store resource 533)

Ethanolamine phosphate transferase (2):
LOC100810133, LOC100776604

MapMan bin: Protein modification > lipidation > glycophosphatidylinositol (GPI) anchor addition > GPI remodeling
Identifier: 18.3.4.3
Parent bin: Protein modification > lipidation > glycophosphatidylinositol (GPI) anchor addition
Child terms with annotated genes: Protein modification > lipidation > glycophosphatidylinositol (GPI) anchor addition > GPI remodeling > ethanolamine phosphate transferase (PGAP5) (2)
